Lipoprotein biosynthesis (signal peptide cleavage) in Ehrlichia minasensis

Class: Protein modification. Proteins placed by automatic annotation (unreviewed entries).

Other members. Genes: lspA (DRF75_02910, A0A4Q6IBJ3)
